Thiamine diphosphate biosynthesis in Brevibacterium marinum

Class: Cofactor biosynthesis. Proteins placed by automatic annotation (unreviewed entries).

Sub-pathway: 4-amino-2-methyl-5-diphosphomethylpyrimidine from 5-amino-1-(5-phospho-D-ribosyl)imidazole
Step 2 of 3: hydroxymethylpyrimidine kinase (EC 2.7.1.49); phosphooxymethylpyrimidine kinase (EC 2.7.4.7). Genes: BKA07_001617 (A0A846S505)
  4-amino-5-hydroxymethyl-2-methylpyrimidine + ATP = 4-amino-2-methyl-5-(phosphooxymethyl)pyrimidine + ADP + H(+) [RHEA:23096]
  4-amino-2-methyl-5-(phosphooxymethyl)pyrimidine + ATP = 4-amino-2-methyl-5-(diphosphooxymethyl)pyrimidine + ADP [RHEA:19893]

Sub-pathway: 4-methyl-5-(2-phosphoethyl)-thiazole from 5-(2-hydroxyethyl)-4-methylthiazole
Step 1 of 1: hydroxyethylthiazole kinase (EC 2.7.1.50). Genes: thiM (BKA07_001615, A0A846RZG3)
  5-(2-hydroxyethyl)-4-methylthiazole + ATP = 4-methyl-5-(2-phosphooxyethyl)-thiazole + ADP + H(+) [RHEA:24212]

Sub-pathway: thiamine phosphate from 4-amino-2-methyl-5-diphosphomethylpyrimidine and 4-methyl-5-(2-phosphoethyl)-thiazole
Step 1 of 1: thiamine phosphate synthase (EC 2.5.1.3). Genes: thiE (BKA07_001616, A0A846S364)
  4-methyl-5-(2-phosphooxyethyl)-thiazole + 4-amino-2-methyl-5-(diphosphooxymethyl)pyrimidine + H(+) = thiamine phosphate + diphosphate [RHEA:22328]
  2-[(2R,5Z)-2-carboxy-4-methylthiazol-5(2H)-ylidene]ethyl phosphate + 4-amino-2-methyl-5-(diphosphooxymethyl)pyrimidine + 2 H(+) = thiamine phosphate + CO2 + diphosphate [RHEA:47844]
  2-(2-carboxy-4-methylthiazol-5-yl)ethyl phosphate + 4-amino-2-methyl-5-(diphosphooxymethyl)pyrimidine + 2 H(+) = thiamine phosphate + CO2 + diphosphate [RHEA:47848]
Step 1 of 1: thiamine phosphate synthase (EC 2.5.1.3). Genes: thiE (BKA07_002891, A0A846S100)
  2-[(2R,5Z)-2-carboxy-4-methylthiazol-5(2H)-ylidene]ethyl phosphate + 4-amino-2-methyl-5-(diphosphooxymethyl)pyrimidine + 2 H(+) = thiamine phosphate + CO2 + diphosphate [RHEA:47844]
  4-methyl-5-(2-phosphooxyethyl)-thiazole + 4-amino-2-methyl-5-(diphosphooxymethyl)pyrimidine + H(+) = thiamine phosphate + diphosphate [RHEA:22328]
  2-(2-carboxy-4-methylthiazol-5-yl)ethyl phosphate + 4-amino-2-methyl-5-(diphosphooxymethyl)pyrimidine + 2 H(+) = thiamine phosphate + CO2 + diphosphate [RHEA:47848]

Sub-pathway: thiamine diphosphate from thiamine phosphate
Step 1 of 1: thiamine-phosphate kinase (EC 2.7.4.16). Genes: thiL (BKA07_001891, A0A846RY36)
  thiamine phosphate + ATP = thiamine diphosphate + ADP [RHEA:15913]

Not placed at a step:
Member: pyridoxal kinase (EC 2.7.1.35). Genes: BKA07_002507 (A0A846S7W3)
  pyridoxal + ATP = pyridoxal 5'-phosphate + ADP + H(+) [RHEA:10224]
Member: glycine oxidase (EC 1.4.3.19). Genes: BKA07_002892 (A0A846SAP6)
  glycine + O2 + H2O = glyoxylate + H2O2 + NH4(+) [RHEA:11532]
Member: thiazole synthase (EC 2.8.1.10). Genes: thiG (BKA07_002894, A0A846RVN0)
  [ThiS sulfur-carrier protein]-C-terminal-Gly-aminoethanethioate + 2-iminoacetate + 1-deoxy-D-xylulose 5-phosphate = [ThiS sulfur-carrier protein]-C-terminal Gly-Gly + 2-[(2R,5Z)-2-carboxy-4-methylthiazol-5(2H)-ylidene]ethyl phosphate + 2 H2O + H(+) [RHEA:26297]
